A KEGG organism pathway
Organism: Yersinia alsatica (Prokaryotes > Bacteria > Enterobacteria > Yersinia)
Genes are placed on KEGG's reference pathway by orthology. The organism may not use every step.

## Reactions
L-Tyrosine <=> 3-(4-Hydroxyphenyl)pyruvate. L-Tyrosine + 2-Oxoglutarate <=> 3-(4-Hydroxyphenyl)pyruvate + L-Glutamate (R00734, EC 2.6.1.1, 2.6.1.57, 2.6.1.9). Catalysed by aspartate aminotransferase: N0H69_11320; histidinol-phosphate aminotransferase: hisC (N0H69_17305); aromatic-amino-acid transaminase: N0H69_04955.
Prephenate => 3-(4-Hydroxyphenyl)pyruvate. Prephenate + NAD+ <=> 3-(4-Hydroxyphenyl)pyruvate + CO2 + NADH + H+ (R01728, EC 1.3.1.12). Catalysed by chorismate mutase / prephenate dehydrogenase: tyrA (N0H69_04740).

This pathway is Novobiocin biosynthesis - Yersinia alsatica.
KEGG pathway yas00401
Class: Metabolism > Biosynthesis of other secondary metabolites
